Eif4h
Organism: Mus musculus (translated from human by orthology)
Evidence: text mining, prediction, high-throughput screens or automatic expansion of pathway diagrams; not curated as such by hand
Identifier: Q9WUK2
Protein name: Eukaryotic translation initiation factor 4H

Text-mined or predicted regulation:
1. Insr (Insulin receptor) acts on Eif4h [NetworKIN; PMID 17570479]
2. Rela (Transcription factor p65) induces transcription of Eif4h [ExTRI; PMID 23776612]
3. Transcription factors without a cited paper, each regulates transcription of Eif4h: Cebpa, Ctcf, Egr1, Esr1, Ets1, Mitf, Sox2, Stat1, Tfap2c [PAZAR, DoRothEA confidence D]; E2f5, Zfp384 [ReMap, DoRothEA confidence D]; Max [ENCODE-proximal]; Myc [RegNetwork, TRED, DoRothEA confidence D]
4. Phosphorylation at Ser13 by Raf1 [PhosphoNetworks]
5. Phosphorylation at Ser21 by Pak1 [PhosphoNetworks]; Rps6ka5 [PhosphoNetworks]
6. Phosphorylation at Ser24 by Pak1 [PhosphoNetworks]; Rps6ka5 [PhosphoNetworks]
7. Phosphorylation at Ser32 by Stk16 [PhosphoNetworks]
8. Phosphorylation at Ser110 by Csnk1e [PhosphoNetworks]; Prkca [PhosphoNetworks]
9. Phosphorylation at Ser193 by Pak1 [PhosphoNetworks]